Cofactor and Prosthetic Group Biosynthesis in Frankia symbiont of Datisca glomerata 4085684
Subsystem of EMBL GEMs Frankia symbiont of Datisca glomerata 4085684, a genome-scale metabolic model of Frankia symbiont of Datisca glomerata 4085684. It holds 126 reactions and 103 genes.
The model file names no subsystems; reactions are grouped by the subsystem or pathway that their identifiers have in BiGG, VMH, KEGG or MetaCyc, so a group may be only a fragment of its pathway.

- Chorismate + L-Glutamine → 4-amino-4-deoxychorismate + L-Glutamate in the cytosol. 4-amino-4-deoxychorismate synthase (EC 2.6.1.85), encoded by WP_013871748.1 and WP_013873845.1.
- 4-amino-4-deoxychorismate → 4-Aminobenzoate + H+ + Pyruvate in the cytosol. 4-aminobenzoate synthase (EC 4.1.3.38), encoded by WP_013874526.1.
- 4-Aminobenzoate + 6-hydroxymethyl-dihydropterin pyrophosphate → Dihydropteroate + Diphosphate in the cytosol. Dihydropteroate synthase (EC 2.5.1.15), encoded by WP_083828140.1 or WP_085948576.1.
- ATP + Dihydropteroate + L-Glutamate → ADP + 7,8-Dihydrofolate + H+ + Phosphate in the cytosol. Dihydrofolate synthase (EC 6.3.2.17), encoded by WP_013872946.1.
- 7,8-Dihydrofolate + H+ + NADPH ⇌ NADP+ + 5,6,7,8-Tetrahydrofolate in the cytosol. Dihydrofolate reductase (EC 1.5.1.3), no gene assigned.
- Glyceraldehyde 3-phosphate + H+ + Pyruvate → CO2 + 1-deoxy-D-xylulose 5-phosphate in the cytosol. 1-deoxy-D-xylulose 5-phosphate synthase (EC 2.2.1.7), encoded by WP_013873209.1.
- 1-deoxy-D-xylulose 5-phosphate + H+ + NADPH → 2-C-methyl-D-erythritol 4-phosphate + NADP+ in the cytosol. 1-deoxy-D-xylulose reductoisomerase (EC 1.1.1.267), encoded by WP_013874815.1.
- 2-C-methyl-D-erythritol 4-phosphate + CTP + H+ → 4-(cytidine 5'-diphospho)-2-C-methyl-D-erythritol + Diphosphate in the cytosol. 2-C-methyl-D-erythritol 4-phosphate cytidylyltransferase (EC 2.7.7.60), encoded by WP_043604166.1.
- 4-(cytidine 5'-diphospho)-2-C-methyl-D-erythritol + ATP → 2-phospho-4-(cytidine 5'-diphospho)-2-C-methyl-D-erythritol + ADP + H+ in the cytosol. 4-(cytidine 5'-diphospho)-2-C-methyl-D-erythritol kinase (EC 2.7.1.148), encoded by WP_013872238.1.
- 2-phospho-4-(cytidine 5'-diphospho)-2-C-methyl-D-erythritol → 2-C-methyl-D-erythritol 2,4-cyclodiphosphate + CMP in the cytosol. 2-C-methyl-D-erythritol 2,4-cyclodiphosphate synthase (EC 4.6.1.12), encoded by WP_043607315.1.
- 2-C-methyl-D-erythritol 2,4-cyclodiphosphate + NADH → 1-hydroxy-2-methyl-2-(E)-butenyl 4-diphosphate + H2O + NAD+ in the cytosol. 2C-methyl-D-erythritol 2,4 cyclodiphosphate dehydratase, encoded by WP_013874813.1 or WP_013875503.1.
- H+ + 1-hydroxy-2-methyl-2-(E)-butenyl 4-diphosphate + NADH → Dimethylallyl diphosphate + H2O + NAD+ in the cytosol. 1-hydroxy-2-methyl-2-(E)-butenyl 4-diphosphate reductase (dmpp) (EC 1.17.1.2), encoded by WP_043603418.1 or WP_083828155.1.
- Dimethylallyl diphosphate + Isopentenyl diphosphate → Geranyl diphosphate + Diphosphate in the cytosol. Dimethylallyltranstransferase (EC 2.5.1.1), encoded by WP_013872643.1.
- Geranyl diphosphate + Isopentenyl diphosphate → Farnesyl diphosphate + Diphosphate in the cytosol. Geranyltranstransferase (EC 2.5.1.10), encoded by WP_013872641.1.
- Farnesyl diphosphate + 5 Isopentenyl diphosphate → All-trans-Octaprenyl diphosphate + 5 Diphosphate in the cytosol. Octaprenyl pyrophosphate synthase (EC 2.5.1.90), no gene assigned.
- 1,4-Dihydroxy-2-naphthoate + H+ + All-trans-Octaprenyl diphosphate → 2-Demethylmenaquinol 8 + CO2 + Diphosphate in the cytosol. 1,4-dihydroxy-2-naphthoate octaprenyltransferase (EC 2.5.1.74), encoded by WP_013875177.1 and WP_013875178.1.
- 2-Demethylmenaquinol 8 + S-Adenosyl-L-methionine → S-Adenosyl-L-homocysteine + H+ + Menaquinol 8 in the cytosol. S-adenosylmethione:2-demthylmenaquinole methyltransferase (menaquinone 8) (EC 2.1.1.163), encoded by WP_043604963.1.
- Isopentenyl diphosphate ⇌ Dimethylallyl diphosphate in the cytosol. Isopentenyl-diphosphate D-isomerase (EC 5.3.3.2), encoded by WP_013873463.1.
- H+ + 1-hydroxy-2-methyl-2-(E)-butenyl 4-diphosphate + NADH → H2O + Isopentenyl diphosphate + NAD+ in the cytosol. 1-hydroxy-2-methyl-2-(E)-butenyl 4-diphosphate reductase (ipdp) (EC 1.17.1.2), encoded by WP_043603418.1 or WP_083828155.1.
- 1-deoxy-D-xylulose 5-phosphate + NAD+ + O-Phospho-4-hydroxy-L-threonine → CO2 + H+ + 2 H2O + NADH + Pyridoxine 5'-phosphate + Phosphate in the cytosol. Pyridoxine 5'-phosphate synthase, no gene assigned.
- O2 + Pyridoxine 5'-phosphate → Hydrogen peroxide + Pyridoxal 5'-phosphate in the cytosol. Pyridoxine 5'-phosphate oxidase (EC 1.4.3.5), encoded by WP_013871817.1.
- D-Alanine + Pyridoxal 5'-phosphate → Pyridoxamine 5'-phosphate + Pyruvate in the cytosol. D-alanine transaminase, encoded by WP_013875009.1.
- H2O + Pyridoxamine 5'-phosphate → Phosphate + Pyridoxamine in the cytosol. Hypothetical enyme (EC 3.1.3.74), no gene assigned.
- H2O + O2 + Pyridoxamine 5'-phosphate → Hydrogen peroxide + Ammonium + Pyridoxal 5'-phosphate in the cytosol. Pyridoxamine 5'-phosphate oxidase (EC 1.4.3.5), encoded by WP_013871817.1.
- L-Alanine + Pyridoxal 5'-phosphate → Pyridoxamine 5'-phosphate + Pyruvate in the cytosol. Alanine transaminase, encoded by WP_013875009.1.
- H2O + Pyridoxal 5'-phosphate → Phosphate + Pyridoxal in the cytosol. Pyridoxal 5-phosphate phosphatase (EC 3.1.3.74), encoded by WP_013872178.1.
- ATP + Pyridoxal → ADP + H+ + Pyridoxal 5'-phosphate in the cytosol. Pyridoxal kinase (EC 2.7.1.35), no gene assigned.
- ATP + L-Cysteine + 1-deoxy-D-xylulose 5-phosphate + L-Tyrosine → 4-Methyl-5-(2-phosphoethyl)-thiazole + L-Alanine + AMP + CO2 + H+ + H2O + Diphosphate + 4-Hydroxy-benzyl alcohol in the cytosol. Thiazole phosphate synthesis, encoded by WP_013872870.1 or WP_013872872.1.
- 2-Methyl-4-amino-5-hydroxymethylpyrimidine diphosphate + 4-Methyl-5-(2-phosphoethyl)-thiazole + H+ → Diphosphate + Thiamin monophosphate in the cytosol. Thiamine-phosphate diphosphorylase (EC 2.5.1.3), encoded by WP_013874343.1 or WP_013874854.1.
- ATP + Thiamin monophosphate → ADP + Thiamine diphosphate in the cytosol. Thiamine-phosphate kinase (EC 2.7.4.16), encoded by WP_013874855.1.
- H2O + Thiamine diphosphate → H+ + Phosphate + Thiamin monophosphate in the cytosol. Thiamin pyrophosphatase (EC 3.6.1.15), encoded by WP_043604526.1.
- ATP + L-Cysteine + L-Glutamate → ADP + Gamma-L-Glutamyl-L-cysteine + H+ + Phosphate in the cytosol. Gamma-glutamylcysteine synthetase (EC 6.3.2.2), encoded by WP_013875594.1.
- ATP + Gamma-L-Glutamyl-L-cysteine + Glycine → ADP + Reduced glutathione + H+ + Phosphate in the cytosol. Glutathione synthetase (EC 6.3.2.3), no gene assigned.
- Formaldehyde + Reduced glutathione ⇌ Hydroxymethylglutathione in the cytosol. Formaldehyde glutathione ligase (spontaneous) (EC 4.4.1.22), spontaneous (no gene).
- Hydroxymethylglutathione + NAD+ ⇌ S-Formylglutathione + H+ + NADH in the cytosol. Formaldehyde dehydrogenase (EC 1.1.1, 1.1.1.284), encoded by WP_013871704.1.
- S-Formylglutathione + H2O → Formate + Reduced glutathione + H+ in the cytosol. S-Formylglutathione hydralase (EC 3.1.2.12), no gene assigned.
- Oxidized glutathione + H+ + NADPH ⇌ 2 Reduced glutathione + NADP+ in the cytosol. Glutathione oxidoreductase (EC 1.8.1.7), no gene assigned.
- ATP + L-Glutamate + TRNA (Glu) → AMP + L-Glutamyl-tRNA(Glu) + Diphosphate in the cytosol. Glutamyl-tRNA synthetase (EC 6.1.1.24), encoded by WP_083828349.1.
- L-Glutamyl-tRNA(Glu) + H+ + NADPH → L-Glutamate 1-semialdehyde + NADP+ + TRNA (Glu) in the cytosol. Glutamyl-tRNA reductase (EC 1.2.1.70), encoded by WP_013875197.1.
- L-Glutamate 1-semialdehyde ⇌ 5-Amino-4-oxopentanoate in the cytosol. Glutamate-1-semialdehyde aminotransferase (EC 5.4.3.8), encoded by WP_013872438.1 or WP_013875187.1.
- 2 5-Amino-4-oxopentanoate → H+ + 2 H2O + Porphobilinogen in the cytosol. Porphobilinogen synthase (EC 4.2.1.24), encoded by WP_013875195.1.
- H2O + 4 Porphobilinogen → Hydroxymethylbilane + 4 Ammonium in the cytosol. Hydroxymethylbilane synthase (EC 4.3.1.8), encoded by WP_043603433.1.
- Hydroxymethylbilane → H2O + Uroporphyrinogen III in the cytosol. Uroporphyrinogen-III synthase (EC 4.2.1.75), encoded by WP_013875196.1 or WP_083828542.1.
- 2 S-Adenosyl-L-methionine + Uroporphyrinogen III → 2 S-Adenosyl-L-homocysteine + Dihydrosirohydrochlorin + H+ in the cytosol. Uroporphyrinogen methyltransferase (EC 2.1.1.107), encoded by WP_013872613.1 or WP_083828542.1.
- Dihydrosirohydrochlorin + NAD+ → H+ + NADH + Sirohydrochlorin in the cytosol. Sirohydrochlorin dehydrogenase (NAD) (EC 1.3.1.76), encoded by WP_013872613.1 or WP_083828542.1.
- Fe2+ + Sirohydrochlorin → 3 H+ + Siroheme in the cytosol. Sirohydrochlorin ferrochelatase (EC 4.99.1.4), encoded by WP_013872613.1 or WP_083828542.1.
- Dihydrosirohydrochlorin + NAD+ → H+ + NADH + Sirohydrochlorin 2 in the cytosol. SHCHD3, encoded by WP_013872613.1.
- 4 H+ + Uroporphyrinogen III → 4 CO2 + Coproporphyrinogen III in the cytosol. Uroporphyrinogen decarboxylase (uroporphyrinogen III) (EC 4.1.1.37), encoded by WP_013873220.1.
- Coproporphyrinogen III + 2 H+ + O2 → 2 CO2 + 2 H2O + Protoporphyrinogen IX in the cytosol. Coproporphyrinogen oxidase (O2 required) (EC 1.3.3.3), encoded by WP_013873034.1.
- 1.5 O2 + Protoporphyrinogen IX → 3 H2O + Protoporphyrin in the cytosol. Protoporphyrinogen oxidase (aerobic) (EC 1.3.3.4), encoded by WP_013873221.1 or WP_013875314.1.
- Fe2+ + Protoporphyrin → 2 H+ + Protoheme in the cytosol. Ferrochelatase (EC 4.99.1.1), encoded by WP_085948544.1.
- L-Glutamate + 2-Oxo-3-hydroxy-4-phosphobutanoate ⇌ 2-Oxoglutarate + O-Phospho-4-hydroxy-L-threonine in the cytosol. O-Phospho-4-hydroxy-L-threonine:2-oxoglutarate aminotransferase (EC 2.6.1.52), encoded by WP_013871819.1.
- H2O + O-Phospho-4-hydroxy-L-threonine → 4-Hydroxy-L-threonine + Phosphate in the cytosol. 4-Hydroxy-L-threonine synthase (EC 4.2.3.1), encoded by WP_013875016.1.
- 4-Hydroxy-L-threonine + ATP → ADP + H+ + O-Phospho-4-hydroxy-L-threonine in the cytosol. 4-Hydroxy-L-threonine kinase (EC 2.7.1), no gene assigned.
- 2-Demethylmenaquinone 8 + S-Adenosyl-L-methionine → S-Adenosyl-L-homocysteine + H+ + Menaquinone 8 in the cytosol. S-adenosylmethione:2-demethylmenaquinone methyltransferase, encoded by WP_043604963.1.
- L-Aspartate + Menaquinone 8 → H+ + Iminoaspartate + Menaquinol 8 in the cytosol. L-aspartate oxidase, encoded by WP_013875493.1.
- Dihydroxyacetone phosphate + Iminoaspartate → 2 H2O + Phosphate + Quinolinate in the cytosol. Quinolinate synthase (EC 2.5.1.72), encoded by WP_013874400.1.
- 2 H+ + 5-Phospho-alpha-D-ribose 1-diphosphate + Quinolinate → CO2 + Nicotinate D-ribonucleotide + Diphosphate in the cytosol. Nicotinate-nucleotide diphosphorylase (carboxylating) (EC 2.4.2.19), encoded by WP_083828561.1.
- 5-amino-1-(5-phospho-D-ribosyl)imidazole + H2O → 4-Amino-2-methyl-5-phosphomethylpyrimidine + 2 Formate + 4 H+ in the cytosol. 4-amino-2-methyl-5-phosphomethylpyrimidine synthetase, encoded by WP_083828169.1.
- 4-Amino-2-methyl-5-phosphomethylpyrimidine + ATP → 2-Methyl-4-amino-5-hydroxymethylpyrimidine diphosphate + ADP in the cytosol. Phosphomethylpyrimidine kinase (EC 2.7.4.7), encoded by WP_013874854.1.
- 2-Methyl-4-amino-5-hydroxymethylpyrimidine diphosphate + H2O → 4-Amino-2-methyl-5-phosphomethylpyrimidine + H+ + Phosphate in the cytosol. 2-Methyl-4-amino-5-hydroxymethylpyrimidine diphosphatase, encoded by WP_043604526.1.
- 5-amino-1-(5-phospho-D-ribosyl)imidazole + H2O + NAD+ → 4-Amino-2-methyl-5-phosphomethylpyrimidine + 2 Formate + 3 H+ + NADH in the cytosol. 4-amino-2-methyl-5-phosphomethylpyrimidine synthetase, encoded by WP_083828169.1.
- 5-Amino-6-(5'-phosphoribosylamino)uracil + H+ + NADPH → 5-Amino-6-(5'-phosphoribitylamino)uracil + NADP+ in the cytosol. 5-amino-6-(5-phosphoribosylamino)uracil reductase (EC 1.1.1.193), encoded by WP_013873236.1.
- 5-Amino-6-(5'-phosphoribitylamino)uracil + H2O → 4-(1-D-Ribitylamino)-5-aminouracil + Phosphate in the cytosol. Pyrimidine phosphatase (EC 3.1.3.-), no gene assigned.
- 4-(1-D-Ribitylamino)-5-aminouracil + 3,4-dihydroxy-2-butanone 4-phosphate → 6,7-Dimethyl-8-(1-D-ribityl)lumazine + 2 H2O + Phosphate in the cytosol. Riboflavin synthase (EC 2.5.1.78), encoded by WP_013874493.1 and WP_013874495.1.
- 2 6,7-Dimethyl-8-(1-D-ribityl)lumazine → 4-(1-D-Ribitylamino)-5-aminouracil + Riboflavin in the cytosol. Riboflavin synthase (EC 2.5.1.9), encoded by WP_013874493.1 and WP_013874495.1.
- ATP + Riboflavin → ADP + FMN + H+ in the cytosol. Riboflavin kinase (EC 2.7.1.26), encoded by WP_013873612.1 or WP_043603954.1.
- ATP + FMN + H+ → FAD + Diphosphate in the cytosol. FMN adenylyltransferase (EC 2.7.7.2), encoded by WP_043603954.1.
- FMN + H+ + NADH → Reduced FMN + NAD+ in the cytosol. FMN reductase (EC 1.5.1.42), encoded by WP_013871832.1 or WP_013874631.1 or WP_043606159.1.
- FMN + H+ + NADPH → Reduced FMN + NADP+ in the cytosol. FMN reductase (EC 1.5.1.39), encoded by WP_013871832.1 or WP_043606159.1.
- L-Aspartate + H+ → Beta-Alanine + CO2 in the cytosol. Aspartate 1-decarboxylase (EC 4.1.1.15), encoded by WP_013875492.1 or WP_013875504.1.
- Beta-Alanine + ATP + (R)-Pantoate → AMP + H+ + (R)-Pantothenate + Diphosphate in the cytosol. Pantothenate synthase (EC 6.3.2.1), encoded by WP_013875491.1.
- ATP + (R)-Pantothenate → D-4'-Phosphopantothenate + ADP + H+ in the cytosol. Pantothenate kinase (EC 2.7.1.33), encoded by WP_013875495.1 or WP_013875638.1.
- D-4'-Phosphopantothenate + CTP + L-Cysteine → N-((R)-4-Phosphopantothenoyl)-L-cysteine + CMP + H+ + Diphosphate in the cytosol. Phosphopantothenate-cysteine ligase (EC 6.3.2.5), encoded by WP_013874506.1.
- N-((R)-4-Phosphopantothenoyl)-L-cysteine + H+ → CO2 + Pantetheine 4'-phosphate in the cytosol. Phosphopantothenoylcysteine decarboxylase (EC 4.1.1.36), encoded by WP_013874506.1.
- ATP + H+ + Pantetheine 4'-phosphate → Dephospho-CoA + Diphosphate in the cytosol. Pantetheine-phosphate adenylyltransferase (EC 2.7.7.3), encoded by WP_013874850.1.
- ATP + Dephospho-CoA → ADP + CoA + H+ in the cytosol. Dephospho-CoA kinase (EC 2.7.1.24), encoded by WP_013873488.1.
- L-Aspartate + Ubiquinone-8 → H+ + Iminoaspartate + Ubiquinol-8 in the cytosol. L-aspartate oxidase, encoded by WP_013875493.1.
- L-Aspartate + Fumarate → H+ + Iminoaspartate + Succinate in the cytosol. L-aspartate oxidase (EC 1.5.99), encoded by WP_013875493.1.
- L-Aspartate + O2 → H+ + Hydrogen peroxide + Iminoaspartate in the cytosol. L-aspartate oxidase (EC 1.4.3.16), encoded by WP_013875493.1.
- L-Cysteine + Dethiobiotin → L-Alanine + Biotin + 2 H+ in the cytosol. Biotin synthase (ala-L producing), encoded by WP_013872455.1.
- Dethiobiotin + 2 Sulfur ⇌ Biotin + Hydrogen sulfide in the cytosol. Biotin synthase (EC 2.8.1.6), encoded by WP_013872455.1.
- ATP + Cobinamide + H+ ⇌ Adenosyl cobinamide + Inorganic triphosphate in the cytosol. Cobinamide adenyltransferase (EC 2.5.1.17), encoded by WP_013873666.1.
- ATP + Cob(I)alamin + H+ ⇌ Adenosylcobalamin + Inorganic triphosphate in the cytosol. Cob(I)alamin adenosyltransferase (EC 2.5.1.17), encoded by WP_013873666.1.
- ATP + Cobinamide + H2O → Adenosyl cobinamide + Phosphate + Diphosphate in the cytosol. Cobinamide adenyltransferase, no gene assigned.
- ATP + Cob(I)alamin + H2O → Adenosylcobalamin + Phosphate + Diphosphate in the cytosol. Cob(I)alamin adenosyltransferase (EC 2.5.1.17), no gene assigned.
- D-Ribulose 5-phosphate → 3,4-dihydroxy-2-butanone 4-phosphate + Formate + H+ in the cytosol. 3,4-Dihydroxy-2-butanone-4-phosphate synthase (EC 4.1.99.12), no gene assigned.
- H+ + O-Succinylbenzoyl-CoA → 1,4-dihydroxy-2-napthoyl-CoA + H2O in the cytosol. 1,4-dihydroxy-2-napthoyl-CoA synthase, encoded by WP_013873386.1.
- 1,4-dihydroxy-2-napthoyl-CoA + H2O → CoA + 1,4-Dihydroxy-2-naphthoate + H+ in the cytosol. 1,4-dihydroxy-2-napthoyl-CoA thioesterase, no gene assigned.
- D-Erythrose 4-phosphate + H2O + NAD+ ⇌ 4-Phospho-D-erythronate + 2 H+ + NADH in the cytosol. Erythrose 4-phosphate dehydrogenase (EC 1.2.1.72), no gene assigned.
- 4-Phospho-D-erythronate + NAD+ ⇌ H+ + NADH + 2-Oxo-3-hydroxy-4-phosphobutanoate in the cytosol. Erythronate 4-phosphate (4per) dehydrogenase (EC 1.1.1.290), encoded by WP_043605947.1.
- GTP + H2O → 2-Amino-4-hydroxy-6-(erythro-1,2,3-trihydroxypropyl)dihydropteridine triphosphate + Formate + H+ in the cytosol. GTP cyclohydrolase I (EC 3.5.4.16), encoded by WP_013872181.1.
- 2-Amino-4-hydroxy-6-(erythro-1,2,3-trihydroxypropyl)dihydropteridine triphosphate + H2O → Dihydroneopterin monophosphate + H+ + Diphosphate in the cytosol. Dihydroneopterin triphosphate pyrophosphatase (EC 3.6.1.67), encoded by WP_013871613.1 or WP_013872321.1 or WP_013872890.1 or WP_013874446.1 or WP_013874935.1.
- Dihydroneopterin monophosphate + H2O → Dihydroneopterin + Phosphate in the cytosol. Dihydroneopterin monophosphate dephosphorylase (EC 3.6.1.-), encoded by WP_013872890.1 or WP_013875440.1 or WP_013875626.1.
- Dihydroneopterin ⇌ 6-hydroxymethyl dihydropterin + Glycolaldehyde in the cytosol. Dihydroneopterin aldolase reversible (EC 4.1.2.25), encoded by WP_013871805.1.
- 6-hydroxymethyl dihydropterin + ATP → 6-hydroxymethyl-dihydropterin pyrophosphate + AMP + H+ in the cytosol. 6-hydroxymethyl-dihydropterin pyrophosphokinase (EC 2.7.6.3), no gene assigned.
- ATP + GTP → AMP + Guanosine 3'-diphosphate 5'-triphosphate + H+ in the cytosol. GTP diphosphokinase (EC 2.7.6.5), encoded by WP_013873825.1.
- Guanosine 3'-diphosphate 5'-triphosphate + H2O → GTP + Diphosphate in the cytosol. Guanosine 3'-diphosphate 5'-triphosphate 3'-diphosphatase (EC 3.1.7.2), encoded by WP_085948585.1.
- Guanosine 3'-diphosphate 5'-triphosphate + H2O → H+ + Phosphate + Guanosine 3',5'-bis(diphosphate) in the cytosol. Guanosine-5'-triphosphate,3'-diphosphate diphosphatase (EC 3.6.1.40), encoded by WP_013872255.1.
- H2O + Guanosine 3',5'-bis(diphosphate) → GDP + Diphosphate in the cytosol. Guanosine-3',5'-bis(diphosphate) 3'-diphosphatase (EC 3.1.7.2), encoded by WP_085948585.1.
- 4-Amino-5-hydroxymethyl-2-methylpyrimidine + ATP → 4-Amino-2-methyl-5-phosphomethylpyrimidine + ADP + H+ in the cytosol. Hydroxymethylpyrimidine kinase (ATP) (EC 2.7.1.49), encoded by WP_013874854.1.
- Chorismate ⇌ Isochorismate in the cytosol. Isochorismate synthase (EC 5.4.4.2), no gene assigned.
- H2O + Isochorismate → 2,3-Dihydro-2,3-dihydroxybenzoate + Pyruvate in the cytosol. Isochorismatase (EC 3.3.2.1), encoded by WP_013871675.1 or WP_013875483.1.
- 2,3-Dihydro-2,3-dihydroxybenzoate + NAD+ ⇌ 2,3-Dihydroxybenzoate + H+ + NADH in the cytosol. 2,3-dihydro-2,3-dihydroxybenzoate dehydrogenase (EC 1.3.1.28), encoded by WP_013872996.1.
- 2,3-Dihydroxybenzoate + ATP + H+ → (2,3-Dihydroxybenzoyl)adenylate + Diphosphate in the cytosol. 2,3-dihydroxybenzoate adenylate synthase (EC 2.7.7.58), no gene assigned.
- 3 (2,3-Dihydroxybenzoyl)adenylate + 3 L-seryl-AMP → 6 AMP + Enterochelin + 9 H+ in the cytosol. Enterochelin synthase, encoded by WP_013874010.1.
- H+ + Octanoyl-ACP (n-C8:0ACP) → Acyl carrier protein + Octanoate (protein bound) in the cytosol. Lipoyl(octanoyl) transferase, encoded by WP_085948603.1.
- [4Fe-4S] iron-sulfur cluster + 2 S-Adenosyl-L-methionine + H+ + NAD+ + Octanoate (protein bound) → [2Fe-2S] iron-sulfur cluster + 2 5'-Deoxyadenosine + 2 Fe2+ + Lipoate (protein bound) + 2 L-Methionine + NADH in the cytosol. Lipoate synthase, encoded by WP_013874425.1.
- [2Fe-2S] iron-sulfur cluster + S-Adenosyl-L-methionine + Dethiobiotin → [2Fe-1S] desulfurated iron-sulfur cluster + Biotin + 5'-Deoxyadenosine + H+ + L-Methionine in the cytosol. Biotin synthase, no gene assigned.
- [2Fe-1S] desulfurated iron-sulfur cluster + IscS with bound sulfur + IscU scaffold protein → 4 H+ + IscS sulfur acceptor protein + IscU with bound [2Fe-2S] cluster in the cytosol. ISC [2Fe-2S] regeneration, encoded by WP_013873125.1 and WP_013874034.1.
- L-Cysteine + IscS sulfur acceptor protein → L-Alanine + IscS with bound sulfur in the cytosol. ISC Cysteine desulfuration, encoded by WP_013874034.1 or WP_013874933.1.
- FADH2 + 2 Fe2+ + 2 IscS with bound sulfur + IscU with bound [2Fe-2S] cluster → FAD + 6 H+ + 2 IscS sulfur acceptor protein + IscU with two bound [2Fe-2S] clusters in the cytosol. ISC [2Fe-2S] Synthesis II, no gene assigned.
- FADH2 + 2 H+ + IscU with two bound [2Fe-2S] clusters → FAD + IscU with bound [4Fe-4S] cluster in the cytosol. ISC [4Fe-4S] Reduction, encoded by WP_013873125.1.
- 4 H+ + IscU with bound [4Fe-4S] cluster → [4Fe-4S] iron-sulfur cluster + IscU scaffold protein in the cytosol. ISC [4Fe-4S] Transfer, encoded by WP_013873125.1 and WP_013874399.1.
- 4 H+ + IscU with bound [2Fe-2S] cluster → [2Fe-2S] iron-sulfur cluster + IscU scaffold protein in the cytosol. ISC [2Fe-2S] Transfer, encoded by WP_013873125.1 and WP_013874399.1.
- 5'-Deoxyadenosine + H2O → 5'-deoxyribose + Adenine in the cytosol. 5'-deoxyadenosine nuclosidase, no gene assigned.
- 3-Methyl-2-oxobutanoate + H2O + 5,10-Methylenetetrahydrofolate → 2-Dehydropantoate + 5,6,7,8-Tetrahydrofolate in the cytosol. 3-methyl-2-oxobutanoate hydroxymethyltransferase (EC 2.1.2.11), encoded by WP_013874438.1.
- 2-Dehydropantoate + H+ + NADPH → NADP+ + (R)-Pantoate in the cytosol. 2-dehydropantoate 2-reductase (EC 1.1.1.169), encoded by WP_013874721.1 or WP_013874917.1.
- H2O + NAD+ → AMP + 2 H+ + NMN in the cytosol. NAD diphosphatase (EC 3.6.1.9), encoded by WP_013874930.1.
- H2O + NMN → H+ + Nicotinamide + Alpha-D-Ribose 5-phosphate in the cytosol. NMN nucleosidase (EC 3.2.2.14), no gene assigned.
- H2O + Nicotinamide → Nicotinate + Ammonium in the cytosol. Nicotinamidase (EC 3.5.1.19), encoded by WP_043606273.1.
- ATP + NAD+ → ADP + H+ + NADP+ in the cytosol. NAD kinase (EC 2.7.1.23), encoded by WP_013874451.1.
- ATP + Deamino-NAD+ + Ammonium → AMP + H+ + NAD+ + Diphosphate in the cytosol. NAD synthase (nh3) (EC 6.3.1.5), encoded by WP_013874436.1.
- O-Succinylbenzoyl-CoA → CoA + 1,4-Dihydroxy-2-naphthoate in the cytosol. Naphthoate synthase (EC 4.1.3.36), encoded by WP_013873386.1.
- ATP + N Ribosylnicotinamide C11H15N2O5 → ADP + H+ + NMN in the cytosol. Ribosylnicotinamide kinase (EC 2.7.1.22), encoded by WP_085948548.1.
- ATP + H+ + L-Serine ⇌ Diphosphate + L-seryl-AMP in the cytosol. (L-seryl)adenylate synthase, encoded by WP_013873252.1.